Organism: Tsukamurella tyrosinosolvens. Proteins placed by automatic annotation (unreviewed entries).

Sub-pathway: 2-hydroxy-3-oxobutyl phosphate from D-ribulose 5-phosphate
Step 1 of 1: 3,4-dihydroxy-2-butanone-4-phosphate synthase (EC 4.1.99.12); GTP cyclohydrolase II (EC 3.5.4.25). Genes: ribBA (SAMN04489793_3722, A0A1H4X2T3)
  D-ribulose 5-phosphate = (2S)-2-hydroxy-3-oxobutyl phosphate + formate + H(+) [RHEA:18457]
  GTP + 4 H2O = 2,5-diamino-6-hydroxy-4-(5-phosphoribosylamino)-pyrimidine + formate + 2 phosphate + 3 H(+) [RHEA:23704]

Sub-pathway: 5-amino-6-(D-ribitylamino)uracil from GTP
Step 2 of 4: diaminohydroxyphosphoribosylaminopyrimidine deaminase (EC 3.5.4.26); 5-amino-6-(5-phosphoribosylamino)uracil reductase (EC 1.1.1.193). Genes: SAMN04489793_3724 (A0A1H4X3J3)
  2,5-diamino-6-hydroxy-4-(5-phosphoribosylamino)-pyrimidine + H2O + H(+) = 5-amino-6-(5-phospho-D-ribosylamino)uracil + NH4(+) [RHEA:21868]
  5-amino-6-(5-phospho-D-ribitylamino)uracil + NADP(+) = 5-amino-6-(5-phospho-D-ribosylamino)uracil + NADPH + H(+) [RHEA:17845]

Sub-pathway: riboflavin from 2-hydroxy-3-oxobutyl phosphate and 5-amino-6-(D-ribitylamino)uracil
Step 1 of 2: 6,7-dimethyl-8-ribityllumazine synthase (EC 2.5.1.78). Genes: ribH (SAMN04489793_3720, A0A1H4X2F8), ribH (SAMN04489793_3721, A0A1H4X2W2)
  (2S)-2-hydroxy-3-oxobutyl phosphate + 5-amino-6-(D-ribitylamino)uracil = 6,7-dimethyl-8-(1-D-ribityl)lumazine + phosphate + 2 H2O + H(+) [RHEA:26152]

Pathway: riboflavin biosynthesis (cofactor biosynthesis) in Tsukamurella tyrosinosolvens.
